Organism: Candidatus Nitrospira nitrificans. Proteins placed by automatic annotation (unreviewed entries).

Sub-pathway: dimethylallyl diphosphate from (2E)-4-hydroxy-3-methylbutenyl diphosphate
Step 1 of 1: 4-hydroxy-3-methylbut-2-enyl diphosphate reductase (EC 1.17.7.4). Genes: ispH (COMA2_50007, A0A0S4LP16)
  isopentenyl diphosphate + 2 oxidized [2Fe-2S]-[ferredoxin] + H2O = (2E)-4-hydroxy-3-methylbut-2-enyl diphosphate + 2 reduced [2Fe-2S]-[ferredoxin] + 2 H(+) [RHEA:24488]
  dimethylallyl diphosphate + 2 oxidized [2Fe-2S]-[ferredoxin] + H2O = (2E)-4-hydroxy-3-methylbut-2-enyl diphosphate + 2 reduced [2Fe-2S]-[ferredoxin] + 2 H(+) [RHEA:24825]

Pathway: dimethylallyl diphosphate biosynthesis (isoprenoid biosynthesis) in Candidatus Nitrospira nitrificans.
